DUMP biosynthesis in Massilia litorea

Class: Pyrimidine metabolism. Proteins placed by automatic annotation (unreviewed entries).

Sub-pathway: dUMP from dCTP (dUTP route)
Step 1 of 2: dCTP deaminase (EC 3.5.4.13). Genes: dcd (LPB04_19130, A0A7L9U253)
  dCTP + H2O + H(+) = dUTP + NH4(+) [RHEA:22680]
Step 2 of 2: dUTP diphosphatase (EC 3.6.1.23). Genes: dut (LPB04_10730, A0A7L9UB79)
  dUTP + H2O = dUMP + diphosphate + H(+) [RHEA:10248]
